# Glycerolipid metabolism - Dietzia sp. JS16-p6b
KEGG pathway diz00561
Organism: Dietzia sp. JS16-p6b (Prokaryotes > Bacteria > Actinomycetota > Dietzia)
Genes are placed on KEGG's reference pathway by orthology. The organism may not use every step.
Class: Metabolism > Lipid metabolism

## Acylglycerol degradation (module M00098, complete in this genome)
1. Triacylglycerol => 1,2-Diacyl-sn-glycerol. Triacylglycerol + H2O <=> 1,2-Diacyl-sn-glycerol + Fatty acid (R02250, EC 3.1.1.3). Catalysed by triacylglycerol lipase: CT688_13775, CT688_14800, CT688_14805.
2. 1,2-Diacyl-sn-glycerol => 1-Acylglycerol. 1,2-Diacyl-sn-glycerol + H2O <=> 1-Acylglycerol + Fatty acid (R02687, EC 3.1.1.3). Catalysed by triacylglycerol lipase: CT688_13775, CT688_14800, CT688_14805.
3. 1-Acylglycerol => Glycerol. 1-Acylglycerol + H2O <=> Glycerol + Fatty acid (R01351, EC 3.1.1.23). Catalysed by acylglycerol lipase: CT688_03580.

## Further reactions
1-Acyl-sn-glycerol 3-phosphate => Phosphatidate. Phosphatidate + CoA <=> 1-Acyl-sn-glycerol 3-phosphate + Acyl-CoA (R02241, EC 2.3.1.51). Catalysed by 1-acyl-sn-glycerol-3-phosphate acyltransferase: CT688_06355.
1,2-Diacyl-sn-glycerol => Triacylglycerol. Triacylglycerol + CoA <=> 1,2-Diacyl-sn-glycerol + Acyl-CoA (R02251, EC 2.3.1.20). Catalysed by wax synthase / diacylglycerol O-acyltransferase: CT688_04625, CT688_12410, CT688_12415; diacylglycerol O-acyltransferase / trehalose O-mycolyltransferase / mycolyltransferase Ag85: CT688_01445, CT688_11850, CT688_16000, CT688_13920.
sn-Glycerol 3-phosphate => Glycerol. sn-Glycerol 3-phosphate + H2O <=> Glycerol + Orthophosphate (R00841, EC 3.1.3.21). Catalysed by glycerol-1-phosphatase: CT688_07315.
Glycerol => sn-Glycerol 3-phosphate. ATP + Glycerol <=> ADP + sn-Glycerol 3-phosphate (R00847, EC 2.7.1.30). Catalysed by glycerol kinase: glpK (CT688_04460).
1,2-Diacyl-sn-glycerol => Phosphatidate. ATP + 1,2-Diacyl-sn-glycerol <=> ADP + Phosphatidate (R02240, EC 2.7.1.107). Catalysed by diacylglycerol kinase (ATP): CT688_15525, CT688_12220.
D-Glyceraldehyde <=> D-Glycerate. D-Glyceraldehyde + NAD+ + H2O <=> D-Glycerate + NADH + H+ (R01752, EC 1.2.1.3). Catalysed by aldehyde dehydrogenase (NAD+): CT688_12075, CT688_04800, CT688_14905.
D-Glycerate => 2-Phospho-D-glycerate. D-Glycerate + ATP <=> 2-Phospho-D-glycerate + ADP (R08572, EC 2.7.1.165). Catalysed by glycerate 2-kinase: CT688_01160.
Glycerol <=> D-Glyceraldehyde. Glycerol + NADP+ <=> D-Glyceraldehyde + NADPH + H+ (R01041, EC 1.1.1.2). Catalysed by alcohol dehydrogenase (NADP+): CT688_00530.

## Compounds on the reference map, across all species
UDP-glucose; Acyl-CoA; sn-Glycerol 3-phosphate; D-Glucose 1-phosphate; Glycerone phosphate; Glycerol; Fatty acid; Acyl-[acyl-carrier protein]; Glycerone; 3-Phospho-D-glycerate; D-Glycerate; Phosphatidate; Triacylglycerol; D-Glyceraldehyde; 2-Phospho-D-glycerate; 1,2-Diacyl-sn-glycerol; 1-Acyl-sn-glycerol 3-phosphate; 3-Hydroxypropanal; 1-Acylglycerol; Acyl phosphate; Propane-1,3-diol; 1,2-Diacyl-3-beta-D-galactosyl-sn-glycerol; 3-D-Glucosyl-1,2-diacylglycerol; 2-Acyl-3-O-(beta-D-galactosyl)-sn-glycerol; 1,2-Diacyl-3-[3-(alpha-D-N-acetylneuraminyl)-beta-D-galactosyl]-sn-glycerol; 3-beta-D-Galactosyl-sn-glycerol; Digalactosyl-diacylglycerol; Acyl1-monogalactosyl-diacylglycerol; Diglucosyldiacylglycerol; Glycerophosphoglycoglycerolipid; Lipoteichoic acid; 1,2-Diacyl-3-alpha-D-glucosyl-sn-glycerol; alpha-Kojibiosyldiacylglycerol; UDP-6-sulfoquinovose; Sulfoquinovosyldiacylglycerol; Glycerophosphoglycoglycerolipid; Lipoteichoic acid; 1,2-Diacyl-3-O-[beta-D-galactosyl-(1->6)-beta-D-galactosyl]-sn-glycerol

## Modules complete in this genome
Acylglycerol degradation (M00098)

## Related pathways
Glycolysis / Gluconeogenesis; Fatty acid degradation; Glycerophospholipid metabolism
